A KEGG organism pathway
Organism: Erythranthe guttata (spotted monkey flower) (Eukaryotes > Plants > Eudicots > Lopseed family)
Projected from a reference pathway through KEGG orthologs, so not all of it need apply to this organism.

Reaction sequence 1
Step 1: Naringenin => Dihydrokaempferol. Naringenin + 2-Oxoglutarate + Oxygen <=> Dihydrokaempferol + Succinate + CO2 (R02444, EC 1.14.11.9). Catalysed by naringenin 3-dioxygenase: 105956424, 105959582.
Step 2: Dihydrokaempferol => cis-3,4-Leucopelargonidin. cis-3,4-Leucopelargonidin + NADP+ <=> Dihydrokaempferol + NADPH + H+ (R03123, EC 1.1.1.219). Catalysed by bifunctional dihydroflavonol 4-reductase/flavanone 4-reductase: 105965285.
Step 3: cis-3,4-Leucopelargonidin => Pelargonidin. cis-3,4-Leucopelargonidin + 2-Oxoglutarate + Oxygen <=> Pelargonidin + Succinate + CO2 + 2 H2O (R04276, EC 1.14.20.4). Catalysed by anthocyanidin synthase: LDOX (105967384).

Reaction sequence 2
Step 1: p-Coumaroyl-CoA => Isoliquiritigenin. p-Coumaroyl-CoA + 3 Malonyl-CoA + NADPH + H+ <=> Isoliquiritigenin + 4 CoA + 3 CO2 + NADP+ + H2O (R06568, EC 2.3.1.170). Catalysed by chalcone synthase: 105950456, 105950466, 105964201, 105964209.
Step 2: Isoliquiritigenin <=> Liquiritigenin (R06556, EC 5.5.1.6). Catalysed by chalcone isomerase: 105954325, 105958343, CHIL (105960386).

Further reactions
- Naringenin => Eriodictyol. Naringenin + [Reduced NADPH---hemoprotein reductase] + Oxygen <=> Eriodictyol + [Oxidized NADPH---hemoprotein reductase] + H2O (R02442, EC 1.14.14.82). Catalysed by flavonoid 3'-monooxygenase: TT7 (105958663), 105973421.
- Eriodictyol => Taxifolin. Eriodictyol + 2-Oxoglutarate + Oxygen <=> Taxifolin + Succinate + CO2 (R03640, EC 1.14.11.9). Catalysed by naringenin 3-dioxygenase: 105956424, 105959582.
- Taxifolin => Quercetin. Taxifolin + 2-Oxoglutarate + Oxygen <=> Quercetin + Succinate + CO2 + H2O (R02160, EC 1.14.20.6). Catalysed by flavonol synthase: 105974437.
- Taxifolin => Leucocyanidin. Leucocyanidin + NADP+ <=> Taxifolin + NADPH + H+ (R03636, EC 1.1.1.219). Catalysed by bifunctional dihydroflavonol 4-reductase/flavanone 4-reductase: 105965285.
- Leucocyanidin => Cyanidin. Cyanidin + Succinate + CO2 + 2 H2O <=> Leucocyanidin + 2-Oxoglutarate + Oxygen + H+ (R05036, EC 1.14.20.4). Catalysed by anthocyanidin synthase: LDOX.
- Leucocyanidin => Taxifolin. Leucocyanidin + 2-Oxoglutarate + Oxygen <=> Taxifolin + Succinate + CO2 + H2O (R05723, EC 1.14.20.4). Catalysed by anthocyanidin synthase: LDOX.
- Dihydromyricetin => Leucodelphinidin. Leucodelphinidin + NADP+ <=> Dihydromyricetin + NADPH + H+ (R05038, EC 1.1.1.219). Catalysed by bifunctional dihydroflavonol 4-reductase/flavanone 4-reductase: 105965285.
- Leucodelphinidin => Delphinidin. Delphinidin + Succinate + CO2 + 2 H2O <=> Leucodelphinidin + 2-Oxoglutarate + Oxygen + H+ (R05037, EC 1.14.20.4). Catalysed by anthocyanidin synthase: LDOX.
- Dihydromyricetin => Myricetin. Dihydromyricetin + 2-Oxoglutarate + Oxygen <=> Myricetin + Succinate + CO2 + H2O (R06539, EC 1.14.20.6). Catalysed by flavonol synthase: 105974437.
- Eriodictyol => Luteoforol. Luteoforol + NADP+ <=> Eriodictyol + NADPH + H+ (R04901, EC 1.1.1.234). Catalysed by bifunctional dihydroflavonol 4-reductase/flavanone 4-reductase: 105965285.
- Pentahydroxyflavanone => Dihydromyricetin. Pentahydroxyflavanone + 2-Oxoglutarate + Oxygen <=> Dihydromyricetin + Succinate + CO2 (R05039, EC 1.14.11.9). Catalysed by naringenin 3-dioxygenase: 105956424, 105959582.
- Eriodictyol => Luteolin. Eriodictyol + [Reduced NADPH---hemoprotein reductase] + Oxygen <=> Luteolin + [Oxidized NADPH---hemoprotein reductase] + 2 H2O (R12279, EC 1.14.19.76). Catalysed by flavone synthase II: 105949064, 105949083.
- Apigenin => Luteolin. Apigenin + [Reduced NADPH---hemoprotein reductase] + Oxygen <=> Luteolin + [Oxidized NADPH---hemoprotein reductase] + H2O (R06537, EC 1.14.14.82). Catalysed by flavonoid 3'-monooxygenase: TT7, 105973421.
- Naringenin => Apiforol. Naringenin + NADPH + H+ <=> Apiforol + NADP+ (R06610, EC 1.1.1.234). Catalysed by bifunctional dihydroflavonol 4-reductase/flavanone 4-reductase: 105965285.
- Naringenin => Apigenin. Naringenin + [Reduced NADPH---hemoprotein reductase] + Oxygen <=> Apigenin + [Oxidized NADPH---hemoprotein reductase] + 2 H2O (R12278, EC 1.14.19.76). Catalysed by flavone synthase II: 105949064, 105949083.
- Dihydrokaempferol => Taxifolin. Dihydrokaempferol + [Reduced NADPH---hemoprotein reductase] + Oxygen <=> Taxifolin + [Oxidized NADPH---hemoprotein reductase] + H2O (R03124, EC 1.14.14.82). Catalysed by flavonoid 3'-monooxygenase: TT7, 105973421.
- Dihydrokaempferol => Kaempferol. Dihydrokaempferol + 2-Oxoglutarate + Oxygen <=> Kaempferol + Succinate + CO2 + H2O (R03126, EC 1.14.20.6). Catalysed by flavonol synthase: 105974437.
- Kaempferol => Quercetin. Kaempferol + [Reduced NADPH---hemoprotein reductase] + Oxygen <=> Quercetin + [Oxidized NADPH---hemoprotein reductase] + H2O (R06538, EC 1.14.14.82). Catalysed by flavonoid 3'-monooxygenase: TT7, 105973421.
- cis-3,4-Leucopelargonidin => Dihydrokaempferol. cis-3,4-Leucopelargonidin + 2-Oxoglutarate + Oxygen <=> Dihydrokaempferol + Succinate + CO2 + H2O (R06540, EC 1.14.20.4). Catalysed by anthocyanidin synthase: LDOX.
- p-Coumaroyl-CoA => Naringenin chalcone. p-Coumaroyl-CoA + 3 Malonyl-CoA <=> Naringenin chalcone + 4 CoA + 3 CO2 (R01613, EC 2.3.1.74). Catalysed by chalcone synthase: 105950456, 105950466, 105964201, 105964209.
- Naringenin chalcone => Naringenin. Naringenin <=> Naringenin chalcone (R02446, EC 5.5.1.6). Catalysed by chalcone isomerase: 105954325, 105958343, CHIL.
- p-Coumaroyl-CoA => 4-Coumaroylshikimate. p-Coumaroyl-CoA + Shikimate <=> CoA + 4-Coumaroylshikimate (R02416, EC 2.3.1.133). Catalysed by shikimate O-hydroxycinnamoyltransferase: 105965863, 105953948, 105955258, 105955464, 105969791, 105969990, 105970266, 105958535, 105971168, 105971169, 105959093, 105972227, 105972349, 105972350, 105972397, 105972425, 105972748, 105972757, 105961214, 105961445, 105961466, 105961484, 105961487, 105974733, 105950539, 105950543, 105950600, 105950601, 105950615, 105975542, 105975699, 105951654, 105976604, 105976693, 105976699.
- 4-Coumaroylshikimate => 5-O-Caffeoylshikimic acid. 4-Coumaroylshikimate + [Reduced NADPH---hemoprotein reductase] + Oxygen <=> 5-O-Caffeoylshikimic acid + [Oxidized NADPH---hemoprotein reductase] + H2O (R06582, EC 1.14.14.96). Catalysed by 5-O-(4-coumaroyl)-D-quinate 3'-monooxygenase: 105949334, 105949335, 105963605, 105951765, 105951768, 105951769.
- 5-O-Caffeoylshikimic acid => Caffeoyl-CoA. 5-O-Caffeoylshikimic acid + CoA <=> Caffeoyl-CoA + Shikimate (R07433, EC 2.3.1.133). Catalysed by shikimate O-hydroxycinnamoyltransferase: 105965863, 105953948, 105955258, 105955464, 105969791, 105969990, 105970266, 105958535, 105971168, 105971169, 105959093, 105972227, 105972349, 105972350, 105972397, 105972425, 105972748, 105972757, 105961214, 105961445, 105961466, 105961484, 105961487, 105974733, 105950539, 105950543, 105950600, 105950601, 105950615, 105975542, 105975699, 105951654, 105976604, 105976693, 105976699.
- Caffeoyl-CoA => Feruloyl-CoA. S-Adenosyl-L-methionine + Caffeoyl-CoA <=> S-Adenosyl-L-homocysteine + Feruloyl-CoA (R01942, EC 2.1.1.104). Catalysed by caffeoyl-CoA O-methyltransferase: 105965489, 105957548, 105958577, 105952096.
- Feruloyl-CoA => Homoeriodictyol chalcone. Feruloyl-CoA + 3 Malonyl-CoA <=> Homoeriodictyol chalcone + 4 CoA + 3 CO2 (R07989, EC 2.3.1.74). Catalysed by chalcone synthase: 105950456, 105950466, 105964201, 105964209.
- Caffeoyl-CoA => Eriodictyol chalcone. Caffeoyl-CoA + 3 Malonyl-CoA <=> Eriodictyol chalcone + 4 CoA + 3 CO2 (R07988, EC 2.3.1.74). Catalysed by chalcone synthase: 105950456, 105950466, 105964201, 105964209.
- p-Coumaroyl-CoA => p-Coumaroyl quinic acid. p-Coumaroyl-CoA + Quinate <=> CoA + p-Coumaroyl quinic acid (R07432, EC 2.3.1.133). Catalysed by shikimate O-hydroxycinnamoyltransferase: 105965863, 105953948, 105955258, 105955464, 105969791, 105969990, 105970266, 105958535, 105971168, 105971169, 105959093, 105972227, 105972349, 105972350, 105972397, 105972425, 105972748, 105972757, 105961214, 105961445, 105961466, 105961484, 105961487, 105974733, 105950539, 105950543, 105950600, 105950601, 105950615, 105975542, 105975699, 105951654, 105976604, 105976693, 105976699.
- p-Coumaroyl quinic acid => Chlorogenate. p-Coumaroyl quinic acid + [Reduced NADPH---hemoprotein reductase] + Oxygen <=> Chlorogenate + [Oxidized NADPH---hemoprotein reductase] + H2O (R04342, EC 1.14.14.96). Catalysed by 5-O-(4-coumaroyl)-D-quinate 3'-monooxygenase: 105949334, 105949335, 105963605, 105951765, 105951768, 105951769.
- Chlorogenate => Caffeoyl-CoA. Caffeoyl-CoA + Quinate <=> CoA + Chlorogenate (R01945, EC 2.3.1.133). Catalysed by shikimate O-hydroxycinnamoyltransferase: 105965863, 105953948, 105955258, 105955464, 105969791, 105969990, 105970266, 105958535, 105971168, 105971169, 105959093, 105972227, 105972349, 105972350, 105972397, 105972425, 105972748, 105972757, 105961214, 105961445, 105961466, 105961484, 105961487, 105974733, 105950539, 105950543, 105950600, 105950601, 105950615, 105975542, 105975699, 105951654, 105976604, 105976693, 105976699.
- Dihydro-4-coumaroyl-CoA => Phloretin. Dihydro-4-coumaroyl-CoA + 3 Malonyl-CoA <=> Phloretin + 4 CoA + 3 CO2 (R12117, EC 2.3.1.74). Catalysed by chalcone synthase: 105950456, 105950466, 105964201, 105964209.
- Butein <=> Butin (R07995, EC 5.5.1.6). Catalysed by chalcone isomerase: 105954325, 105958343, CHIL.
- Butin => Fustin. Butin + 2-Oxoglutarate + Oxygen <=> Fustin + Succinate + CO2 (R07997, EC 1.14.11.9). Catalysed by naringenin 3-dioxygenase: 105956424, 105959582.
- Fustin => Fisetinidol-4beta-ol. Fisetinidol-4beta-ol + NADP+ <=> Fustin + NADPH + H+ (R07999, EC 1.1.1.219). Catalysed by bifunctional dihydroflavonol 4-reductase/flavanone 4-reductase: 105965285.
- Liquiritigenin => Garbanzol. Liquiritigenin + 2-Oxoglutarate + Oxygen <=> Garbanzol + Succinate + CO2 (R07996, EC 1.14.11.9). Catalysed by naringenin 3-dioxygenase: 105956424, 105959582.
- Garbanzol => 5-Deoxyleucopelargonidin. 5-Deoxyleucopelargonidin + NADP+ <=> Garbanzol + NADPH + H+ (R07998, EC 1.1.1.219). Catalysed by bifunctional dihydroflavonol 4-reductase/flavanone 4-reductase: 105965285.
- Garbanzol => Fustin. Garbanzol + [Reduced NADPH---hemoprotein reductase] + Oxygen <=> Fustin + [Oxidized NADPH---hemoprotein reductase] + H2O (R08032, EC 1.14.14.82). Catalysed by flavonoid 3'-monooxygenase: TT7, 105973421.
- Liquiritigenin => Butin. Liquiritigenin + [Reduced NADPH---hemoprotein reductase] + Oxygen <=> Butin + [Oxidized NADPH---hemoprotein reductase] + H2O (R08002, EC 1.14.14.82). Catalysed by flavonoid 3'-monooxygenase: TT7, 105973421.
- Liquiritigenin => 7,4'-Dihydroxyflavone. Liquiritigenin + [Reduced NADPH---hemoprotein reductase] + Oxygen <=> 7,4'-Dihydroxyflavone + [Oxidized NADPH---hemoprotein reductase] + 2 H2O (R12277, EC 1.14.19.76). Catalysed by flavone synthase II: 105949064, 105949083.
- Cinnamoyl-CoA => Pinocembrin chalcone. Cinnamoyl-CoA + 3 Malonyl-CoA <=> Pinocembrin chalcone + 4 CoA + 3 CO2 (R07987, EC 2.3.1.74). Catalysed by chalcone synthase: 105950456, 105950466, 105964201, 105964209.
- Pinocembrin chalcone <=> Pinocembrin (R07990, EC 5.5.1.6). Catalysed by chalcone isomerase: 105954325, 105958343, CHIL.
- Pinocembrin => Pinobanksin. Pinocembrin + 2-Oxoglutarate + Oxygen <=> Pinobanksin + Succinate + CO2 (R07993, EC 1.14.11.9). Catalysed by naringenin 3-dioxygenase: 105956424, 105959582.
- Pinobanksin => Galangin. Pinobanksin + 2-Oxoglutarate + Oxygen <=> Galangin + Succinate + CO2 + H2O (R08082, EC 1.14.20.6). Catalysed by flavonol synthase: 105974437.
- Cinnamoyl-CoA => p-Coumaroyl-CoA. Cinnamoyl-CoA + [Reduced NADPH---hemoprotein reductase] + Oxygen <=> p-Coumaroyl-CoA + [Oxidized NADPH---hemoprotein reductase] + H2O (R08815, EC 1.14.14.91). Catalysed by trans-cinnamate 4-monooxygenase: 105958605, C4H (105958637), 105958638, 105958639, 105962128.

The pathway described above: Flavonoid biosynthesis - Erythranthe guttata (spotted monkey flower)
KEGG pathway egt00941
Class: Metabolism > Biosynthesis of other secondary metabolites

Flavonoids are a major class of plant secondary metabolites that serves a multitude of functions including pigments and antioxidant activity. Flavonoids are synthesized from phenylpropanoid derivatives by condensation with malonyl-CoA. For example, condensation of p-coumaroyl-CoA (C6-C3) with three malonyl-CoA (C3) molecules results in naringenin chalcone with a diphenylpropane (C6-C3-C6) unit, which is converted to naringenin with the flavone (2-phenylchromen-4-one) backbone by conjugate ring closure. These and further modifications yield a variety of structural forms including chalcones, flavanones, dihyroflavonols, and flavans, anthocyanins, flavones and flavonols, and isoflavonoids.

Modules complete in this genome
- Flavanone biosynthesis, phenylalanine => naringenin (M00137)
- Flavonoid biosynthesis, naringenin => pelargonidin (M00138)
